# Protein biosynthesis > ribosome biogenesis > large ribosomal subunit (LSU) > LSU proteome > component RPL8

Organism: Tripterygium wilfordii
Source: MapMan bin assignment (PLAZA 5.0)

Genes assigned to this bin (3):
- TWI18G0092
- TWI36G1623
- TWI75G1348

Identifier: 17.1.2.1.7
Parent bin: Protein biosynthesis > ribosome biogenesis > large ribosomal subunit (LSU) > LSU proteome
